Serp1
Organism: Rattus norvegicus (translated from human by orthology)
Evidence: text mining, prediction, high-throughput screens or automatic expansion of pathway diagrams; not curated as such by hand
Identifier: Q9R2C1
Protein name: Stress-associated endoplasmic reticulum protein 1

Text-mined or predicted regulation:
Transcription factors without a cited paper, each regulates transcription of Serp1: A0A8I5ZMQ8, A6IHU9, E2f4, Ets1, Fos, Foxa1, Gata2, Gata3, Hnf4a, Prdm14, Tfap2c [PAZAR, DoRothEA confidence D]; A6JL60 [ENCODE-proximal]; Mxi1, Six5, Stat5b [ReMap, DoRothEA confidence D]; Myc [RegNetwork, TRED, DoRothEA confidence D]; Nrf1 [JASPAR, ReMap, DoRothEA confidence C]; Sox9 [ARACNe-GTEx, ReMap, DoRothEA confidence C]